EMBL GEMs Hyalangium minutum DSM 14724: Transport, Outer Membrane Porin
Organism: Hyalangium minutum DSM 14724
91 reactions and 4 genes.
The model file names no subsystems; reactions are grouped by the subsystem or pathway that their identifiers have in BiGG, VMH, KEGG or MetaCyc, so a group may be only a fragment of its pathway.

1. 23cAMP transport via diffusion (extracellular to periplasm)
   2',3'-Cyclic AMP [extracellular space] <=> 2',3'-Cyclic AMP [periplasm]

2. 23cCMP transport via diffusion (extracellular to periplasm)
   2',3'-Cyclic CMP [extracellular space] <=> 2',3'-Cyclic CMP [periplasm]

3. 23cGMP transport via diffusion (extracellular to periplasm)
   2',3'-Cyclic GMP [extracellular space] <=> 2',3'-Cyclic GMP [periplasm]

4. 23cUMP transport via diffusion (extracellular to periplasm)
   2',3'-Cyclic UMP [extracellular space] <=> 2',3'-Cyclic UMP [periplasm]

5. Acetoacetate transport via diffusion (extracellular to periplasm)
   Acetoacetate [extracellular space] <=> Acetoacetate [periplasm]

6. Acetate transport via diffusion (extracellular to periplasm)
   Acetate [extracellular space] <=> Acetate [periplasm]
   Genes: WP_044181591.1 or WP_083968045.1

7. Alpha-ketoglutarate transport via diffusion (extracellular to periplasm)
   2-Oxoglutarate [extracellular space] <=> 2-Oxoglutarate [periplasm]

8. AMP transport via diffusion (extracellular to periplasm)
   AMP [extracellular space] <=> AMP [periplasm]

9. L-arabinose transport via diffusion (extracellular to periplasm)
   L-Arabinose [extracellular space] <=> L-Arabinose [periplasm]

10. L-arginine transport via diffusion (extracellular to periplasm)
   L-Arginine [extracellular space] <=> L-Arginine [periplasm]

11. Arsenite transport via diffusion (extracellular to periplasm)
   Arsenite [extracellular space] <=> Arsenite [periplasm]

12. L-aspartate transport via diffusion (extracellular to periplasm)
   L-Aspartate [extracellular space] <=> L-Aspartate [periplasm]

13. Butanesulfonate transport via diffusion (extracellular to periplasm)
   Butanesulfonate [extracellular space] <=> Butanesulfonate [periplasm]
   Genes: WP_044181591.1 or WP_083968045.1

14. Butyrate transport via diffusion (extracellular to periplasm)
   Butyrate (n-C4:0) [extracellular space] <=> Butyrate (n-C4:0) [periplasm]
   Genes: WP_044181591.1 or WP_083968045.1

15. Calcium (Ca+2) transport via diffusion (extracellular to periplasm), EC 3.6.3.8
   Calcium [extracellular space] <=> Calcium [periplasm]
   Genes: WP_044181591.1 or WP_083968045.1

16. Cadmium (Cd+2) transport via diffusion (extracellular to periplasm)
   Cadmium [extracellular space] <=> Cadmium [periplasm]
   Genes: WP_044181591.1 or WP_083968045.1

17. Cellobiose transport transport via diffusion extracellular to periplasm
   Cellobiose [extracellular space] <=> Cellobiose [periplasm]
   Genes: WP_044185548.1

18. Cellobiose transport via permease
   Cellobiose [periplasm] => Cellobiose [cytosol]

19. Chloride (Cl-1) transport via diffusion (extracellular to periplasm)
   Chloride [extracellular space] <=> Chloride [periplasm]
   Genes: WP_044181591.1 or WP_083968045.1

20. CMP transport via diffusion (extracellular to periplasm)
   CMP [extracellular space] <=> CMP [periplasm]

21. CO2 transport via diffusion (extracellular to periplasm)
   CO2 [extracellular space] <=> CO2 [periplasm]
   Genes: WP_044181591.1 or WP_083968045.1

22. Cobalt (Co+2) transport via diffusion (extracellular to periplasm)
   Co2+ [extracellular space] <=> Co2+ [periplasm]
   Genes: WP_044181591.1 or WP_083968045.1

23. L-carnitine transport via diffusion (extracellular to periplasm)
   L-Carnitine [extracellular space] <=> L-Carnitine [periplasm]

24. Copper (Cu+2) transport via diffusion (extracellular to periplasm)
   Cu2+ [extracellular space] <=> Cu2+ [periplasm]
   Genes: WP_044181591.1 or WP_083968045.1

25. Copper (Cu+1) transport via diffusion (extracellular to periplasm)
   Cu+ [extracellular space] <=> Cu+ [periplasm]
   Genes: WP_044181591.1 or WP_083968045.1

26. Cytidine transport via diffusion (extracellular to periplasm)
   Cytidine [extracellular space] <=> Cytidine [periplasm]

27. D-Alanine transport via diffusion (extracellular to periplasm)
   D-Alanine [extracellular space] <=> D-Alanine [periplasm]

28. DAMP transport via diffusion (extracellular to periplasm)
   DAMP [extracellular space] <=> DAMP [periplasm]

29. D-arabinose transport via diffusion (extracellular to periplasm)
   D Arabinose [extracellular space] <=> D Arabinose [periplasm]
   Genes: WP_044185548.1

30. Decanoate transport via diffusion (extracellular to periplasm)
   Decanoate (n-C10:0) [extracellular space] <=> Decanoate (n-C10:0) [periplasm]

31. DCMP transport via diffusion (extracellular to periplasm)
   DCMP [extracellular space] <=> DCMP [periplasm]

32. DGMP transport via diffusion (extracellular to periplasm)
   DGMP [extracellular space] <=> DGMP [periplasm]

33. Deoxyguanosine transport via diffusion (extracellular to periplasm)
   Deoxyguanosine [extracellular space] <=> Deoxyguanosine [periplasm]

34. DTMP transport via diffusion (extracellular to periplasm)
   DTMP [extracellular space] <=> DTMP [periplasm]

35. Ethanesulfonate transport via diffusion (extracellular to periplasm)
   Ethanesulfonate [extracellular space] <=> Ethanesulfonate [periplasm]
   Genes: WP_044181591.1 or WP_083968045.1

36. Ethanol transport via diffusion (extracellular to periplasm)
   Ethanol [extracellular space] <=> Ethanol [periplasm]
   Genes: WP_044181591.1 or WP_083968045.1

37. Iron (II) transport via diffusion (extracellular to periplasm)
   Fe2+ [extracellular space] <=> Fe2+ [periplasm]
   Genes: WP_044181591.1 or WP_083968045.1

38. Iron (III) transport via diffusion (extracellular to periplasm)
   Fe3+ [extracellular space] <=> Fe3+ [periplasm]
   Genes: WP_044181591.1 or WP_083968045.1

39. Formate transport via diffusion (extracellular to periplasm)
   Formate [extracellular space] <=> Formate [periplasm]
   Genes: WP_044181591.1 or WP_083968045.1

40. D-galacturonate transport via diffusion (extracellular to periplasm)
   D-Galacturonate [extracellular space] <=> D-Galacturonate [periplasm]
   Genes: WP_044181591.1 or WP_083968045.1

41. Glucose transport via diffusion (extracellular to periplasm)
   D-Glucose [extracellular space] <=> D-Glucose [periplasm]

42. D-glucuronat transport via diffusion (extracellular to periplasm)
   D-Glucuronate [extracellular space] <=> D-Glucuronate [periplasm]
   Genes: WP_044181591.1 or WP_083968045.1

43. Glycerol transport via diffusion (extracellular to periplasm)
   Glycerol [extracellular space] <=> Glycerol [periplasm]
   Genes: WP_044181591.1 or WP_083968045.1

44. GMP transport via diffusion (extracellular to periplasm)
   GMP [extracellular space] <=> GMP [periplasm]

45. Guanosine transport via diffusion (extracellular to periplasm)
   Guanosine [extracellular space] <=> Guanosine [periplasm]

46. H2O transport via diffusion (extracellular to periplasm)
   H2O [extracellular space] <=> H2O [periplasm]
   Genes: WP_044181591.1 or WP_083968045.1 or WP_083969238.1 (can also be spontaneous)

47. Hydrogen transport via diffusion (extracellular to periplasm)
   H2 [extracellular space] <=> H2 [periplasm]
   Genes: WP_044181591.1 or WP_083968045.1

48. Mercury (Hg+2) transport via diffusion (extracellular to periplasm)
   Hg2+ [extracellular space] <=> Hg2+ [periplasm]

49. L-histidine transport via diffusion (extracellular to periplasm)
   L-Histidine [extracellular space] <=> L-Histidine [periplasm]

50. Proton transport via diffusion (extracellular to periplasm)
   H+ [extracellular space] <=> H+ [periplasm]
   Genes: WP_044181591.1 or WP_083968045.1

51. Hypoxanthine transport via diffusion (extracellular to periplasm)
   Hypoxanthine [extracellular space] <=> Hypoxanthine [periplasm]
   Genes: WP_044181591.1 or WP_083968045.1

52. L-isoleucine transport via diffusion (extracellular to periplasm)
   L-Isoleucine [extracellular space] <=> L-Isoleucine [periplasm]
   Genes: WP_044181591.1 or WP_083968045.1

53. IMP transport via diffusion (extracellular to periplasm)
   IMP [extracellular space] <=> IMP [periplasm]

54. Inositol transport via diffusion (extracellular to periplasm)
   Myo-Inositol [extracellular space] <=> Myo-Inositol [periplasm]

55. Isethionate transport via diffusion (extracellular to periplasm)
   Isethionic acid [extracellular space] <=> Isethionic acid [periplasm]
   Genes: WP_044181591.1 or WP_083968045.1

56. Potassium transport via diffusion (extracellular to periplasm)
   Potassium [extracellular space] <=> Potassium [periplasm]
   Genes: WP_044181591.1 or WP_083968045.1

57. L-leucine transport via diffusion (extracellular to periplasm)
   L-Leucine [extracellular space] <=> L-Leucine [periplasm]
   Genes: WP_044181591.1 or WP_083968045.1

58. L-lysine transport via diffusion (extracellular to periplasm)
   L-Lysine [extracellular space] <=> L-Lysine [periplasm]
   Genes: WP_044181591.1 or WP_083968045.1

59. Methanol transport via diffusion (extracellular to periplasm)
   Methanol [extracellular space] <=> Methanol [periplasm]
   Genes: WP_044181591.1 or WP_083968045.1

60. Magnesium (Mg+2) transport via diffusion (extracellular to periplasm)
   Magnesium [extracellular space] <=> Magnesium [periplasm]
   Genes: WP_044181591.1 or WP_083968045.1

61. Manganese (Mn+2) transport via diffusion (extracellular to periplasm)
   Mn2+ [extracellular space] <=> Mn2+ [periplasm]
   Genes: WP_044181591.1 or WP_083968045.1

62. Molybdate transport via diffusion (extracellular to periplasm)
   Molybdate [extracellular space] <=> Molybdate [periplasm]
   Genes: WP_044181591.1 or WP_083968045.1

63. Methanesulfonate transport via diffusion (extracellular to periplasm)
   Methanesulfonate [extracellular space] <=> Methanesulfonate [periplasm]
   Genes: WP_044181591.1 or WP_083968045.1

64. Nitrious oxide transport via diffusion (extracellular to periplasm)
   Nitrous oxide [extracellular space] <=> Nitrous oxide [periplasm]

65. Sodium transport via diffusion (extracellular to periplasm)
   Sodium [extracellular space] <=> Sodium [periplasm]
   Genes: WP_044181591.1 or WP_083968045.1

66. Ammonia transport via diffusion (extracellular to periplasm)
   Ammonium [extracellular space] <=> Ammonium [periplasm]
   Genes: WP_044181591.1 or WP_083968045.1 (can also be spontaneous)

67. Nickel transport via diffusion (extracellular to periplasm)
   Nickel [extracellular space] <=> Nickel [periplasm]
   Genes: WP_044181591.1 or WP_083968045.1

68. Nitrite transport via diffusion (extracellular to periplasm)
   Nitrite [extracellular space] <=> Nitrite [periplasm]
   Genes: WP_044181591.1 or WP_083968045.1

69. Nitrate transport via diffusion (extracellular to periplasm)
   Nitrate [extracellular space] <=> Nitrate [periplasm]
   Genes: WP_044181591.1 or WP_083968045.1

70. Nitric oxide transport via diffusion (extracellular to periplasm)
   Nitric oxide [extracellular space] <=> Nitric oxide [periplasm]

71. Octanoate transport via diffusion (extracellular to periplasm)
   Octanoate (n-C8:0) [extracellular space] <=> Octanoate (n-C8:0) [periplasm]

72. Phosphate transport via diffusion (extracellular to periplasm)
   Phosphate [extracellular space] <=> Phosphate [periplasm]
   Genes: WP_044181591.1 or WP_083968045.1

73. Propionate transport via diffusion
   Propionate (n-C3:0) [extracellular space] <=> Propionate (n-C3:0) [periplasm]
   Genes: WP_044181591.1 or WP_083968045.1

74. 3-phenylpropionate transport via diffusion (extracellular to periplasm)
   Phenylpropanoate [extracellular space] <=> Phenylpropanoate [periplasm]

75. Putrescine transport via diffusion (extracellular to periplasm)
   Putrescine [extracellular space] <=> Putrescine [periplasm]

76. Pyruvate transport via diffusion (extracellular to periplasm)
   Pyruvate [extracellular space] <=> Pyruvate [periplasm]
   Genes: WP_044181591.1 or WP_083968045.1

77. Raffinose transport transport via diffusion extracellular to periplasm
   Raffinose [extracellular space] <=> Raffinose [periplasm]
   Genes: WP_044185548.1

78. Ribose transport via diffusion (extracellular to periplasm)
   D-Ribose [extracellular space] <=> D-Ribose [periplasm]

79. Shikimate transport via diffusion (extracellular to periplasm)
   Shikimate [extracellular space] <=> Shikimate [periplasm]

80. Sulfite transport via diffusion (extracellular to periplasm)
   Sulfite [extracellular space] <=> Sulfite [periplasm]
   Genes: WP_044181591.1 or WP_083968045.1

81. Sulfate transport via diffusion (extracellular to periplasm)
   Sulfate [extracellular space] <=> Sulfate [periplasm]
   Genes: WP_044181591.1 or WP_083968045.1

82. Spermidine transport via diffusion (extracellular to periplasm)
   Spermidine [extracellular space] <=> Spermidine [periplasm]

83. Sulfoaceate transport via diffusion (extracellular to periplasm)
   Sulfoacetate [extracellular space] <=> Sulfoacetate [periplasm]
   Genes: WP_044181591.1 or WP_083968045.1

84. D-tartrate transport via diffusion (extracellular to periplasm)
   D-tartrate [extracellular space] <=> D-tartrate [periplasm]

85. Taurine transport via diffusion (extracellular to periplasm)
   Taurine [extracellular space] <=> Taurine [periplasm]
   Genes: WP_044181591.1 or WP_083968045.1

86. Thiosulfate transport via diffusion (extracellular to periplasm)
   Thiosulfate [extracellular space] <=> Thiosulfate [periplasm]
   Genes: WP_044181591.1 or WP_083968045.1

87. UMP transport via diffusion (extracellular to periplasm)
   UMP [extracellular space] <=> UMP [periplasm]

88. L-valine transport via diffusion (extracellular to periplasm)
   L-Valine [extracellular space] <=> L-Valine [periplasm]
   Genes: WP_044181591.1 or WP_083968045.1

89. XMP transport via diffusion (extracellular to periplasm)
   Xanthosine 5'-phosphate [extracellular space] <=> Xanthosine 5'-phosphate [periplasm]

90. Xanthosine transport via diffusion (extracellular to periplasm)
   Xanthosine [extracellular space] <=> Xanthosine [periplasm]

91. Zinc (Zn+2) transport via diffusion (extracellular to periplasm)
   Zinc [extracellular space] <=> Zinc [periplasm]
   Genes: WP_044181591.1 or WP_083968045.1